PI3: predicted functional interactions
Reactome functional interaction network. Organism: Homo sapiens.

- PI3 has a predicted functional interaction (classifier score) with WFDC12 (0.89).